A KEGG organism pathway
Organism: Limnobacter thiooxidans (Prokaryotes > Bacteria > Betaproteobacteria > Limnobacter)
Derived from the reference map by orthology, which does not show that the pathway is active here.

Reaction sequence 1
1. D-Glucose 1-phosphate => dTDP-glucose. dTTP + D-Glucose 1-phosphate <=> Diphosphate + dTDP-glucose (R02328, EC 2.7.7.24). Catalysed by glucose-1-phosphate thymidylyltransferase: rfbA (RGQ30_02950).
2. dTDP-glucose => dTDP-4-oxo-6-deoxy-D-glucose. dTDP-glucose <=> dTDP-4-oxo-6-deoxy-D-glucose + H2O (R06513, EC 4.2.1.46). Catalysed by dTDP-glucose 4,6-dehydratase: rfbB (RGQ30_03000).
3. dTDP-4-oxo-6-deoxy-D-glucose <=> dTDP-4-dehydro-beta-L-rhamnose (R06514, EC 5.1.3.13). Catalysed by dTDP-4-dehydrorhamnose 3,5-epimerase: rfbC (RGQ30_02960).
4. dTDP-4-dehydro-beta-L-rhamnose => dTDP-L-rhamnose. dTDP-L-rhamnose + NADP+ <=> dTDP-4-dehydro-beta-L-rhamnose + NADPH + H+ (R02777, EC 1.1.1.133). Catalysed by dTDP-4-dehydrorhamnose reductase: rfbD (RGQ30_03020).

Further reactions
- D-Glucose 1-phosphate <=> D-Glucose 6-phosphate (R08639, EC 5.4.2.2). Catalysed by phosphomannomutase / phosphoglucomutase: RGQ30_25880.
- 1D-myo-Inositol 3-phosphate => myo-Inositol. 1D-myo-Inositol 3-phosphate + H2O <=> myo-Inositol + Orthophosphate (R01187, EC 3.1.3.25). Catalysed by myo-inositol-1(or 4)-monophosphatase: RGQ30_12790.

This pathway is Streptomycin biosynthesis - Limnobacter thiooxidans.
KEGG pathway lto00521
Class: Metabolism > Biosynthesis of other secondary metabolites

Modules complete in this genome
- dTDP-L-Rha biosynthesis, Glc-1P => dTDP-L-Rha (M00793)
